# Folate biosynthesis - Shewanella khirikhana
KEGG pathway skh00790
Organism: Shewanella khirikhana (Prokaryotes > Bacteria > other Gammaproteobacteria > Shewanella)
Genes are placed on KEGG's reference pathway by orthology. The organism may not use every step.
Class: Metabolism > Metabolism of cofactors and vitamins

Tetrahydrofolate biosynthesis, GTP => THF (module M00126, complete in this genome)
1. GTP => Formamidopyrimidine nucleoside triphosphate. GTP + H2O <=> Formamidopyrimidine nucleoside triphosphate (R00428, EC 3.5.4.16). Catalysed by GTP cyclohydrolase IA: folE (STH12_04010).
2. Formamidopyrimidine nucleoside triphosphate => 2,5-Diaminopyrimidine nucleoside triphosphate. Formamidopyrimidine nucleoside triphosphate + H2O <=> 2,5-Diaminopyrimidine nucleoside triphosphate + Formate (R05046, EC 3.5.4.16). Catalysed by GTP cyclohydrolase IA: folE.
3. 2,5-Diaminopyrimidine nucleoside triphosphate <=> 2,5-Diamino-6-(5'-triphosphoryl-3',4'-trihydroxy-2'-oxopentyl)-amino-4-oxopyrimidine (R05048, EC 3.5.4.16). Catalysed by GTP cyclohydrolase IA: folE.
4. 2,5-Diamino-6-(5'-triphosphoryl-3',4'-trihydroxy-2'-oxopentyl)-amino-4-oxopyrimidine => 7,8-Dihydroneopterin 3'-triphosphate. 7,8-Dihydroneopterin 3'-triphosphate + H2O <=> 2,5-Diamino-6-(5'-triphosphoryl-3',4'-trihydroxy-2'-oxopentyl)-amino-4-oxopyrimidine (R04639, EC 3.5.4.16). Catalysed by GTP cyclohydrolase IA: folE.
5. 7,8-Dihydroneopterin 3'-triphosphate => Dihydroneopterin phosphate. Reaction R04638. No gene is listed for this step.
6. Dihydroneopterin phosphate => 7,8-Dihydroneopterin. Reaction R04621. No gene is listed for this step.
* Alternative to steps 5-6: 7,8-Dihydroneopterin 3'-triphosphate => 7,8-Dihydroneopterin. 7,8-Dihydroneopterin 3'-triphosphate + 3 H2O <=> 7,8-Dihydroneopterin + 3 Orthophosphate (R04620, EC 3.1.3.1). Catalysed by alkaline phosphatase: phoB_1 (STH12_00106), phoA (STH12_03068); alkaline phosphatase D: pld (STH12_02806), precursor.
7. 7,8-Dihydroneopterin => 6-(Hydroxymethyl)-7,8-dihydropterin. 7,8-Dihydroneopterin <=> Glycolaldehyde + 6-(Hydroxymethyl)-7,8-dihydropterin (R03504, EC 4.1.2.25). Catalysed by 7,8-dihydroneopterin aldolase/epimerase/oxygenase: folB (STH12_00357).
8. 6-(Hydroxymethyl)-7,8-dihydropterin => 6-Hydroxymethyl-7,8-dihydropterin diphosphate. ATP + 6-(Hydroxymethyl)-7,8-dihydropterin <=> AMP + 6-Hydroxymethyl-7,8-dihydropterin diphosphate (R03503, EC 2.7.6.3). Catalysed by 2-amino-4-hydroxy-6-hydroxymethyldihydropteridine diphosphokinase: folK_1 (STH12_00298), folK_2 (STH12_00358).
9. From the product of step 7: 6-(Hydroxymethyl)-7,8-dihydropterin => Dihydropteroate. 6-(Hydroxymethyl)-7,8-dihydropterin + 4-Aminobenzoate <=> Dihydropteroate + H2O (R03066, EC 2.5.1.15). Catalysed by dihydropteroate synthase: folP (STH12_00487).
10. From the product of step 8: 6-Hydroxymethyl-7,8-dihydropterin diphosphate => Dihydropteroate. 6-Hydroxymethyl-7,8-dihydropterin diphosphate + 4-Aminobenzoate <=> Diphosphate + Dihydropteroate (R03067, EC 2.5.1.15). Catalysed by dihydropteroate synthase: folP.
11. Dihydropteroate => Dihydrofolate. ATP + Dihydropteroate + L-Glutamate <=> ADP + Orthophosphate + Dihydrofolate (R02237, EC 6.3.2.12, 6.3.2.17). Catalysed by dihydrofolate synthase / folylpolyglutamate synthase: folC (STH12_01885).
12. Dihydrofolate <=> Tetrahydrofolate. Tetrahydrofolate + NAD+ <=> Dihydrofolate + NADH + H+ (R00936, EC 1.5.1.3). Catalysed by dihydrofolate reductase: dhfrIII (STH12_02702). Alternatively: Tetrahydrofolate + NADP+ <=> Dihydrofolate + NADPH + H+ (R00939, EC 1.5.1.3). Catalysed by dihydrofolate reductase: dhfrIII.

Molybdenum cofactor biosynthesis, GTP => molybdenum cofactor (module M00880, complete in this genome)
1. GTP => (8S)-3',8-Cyclo-7,8-dihydroguanosine 5'-triphosphate. GTP + S-Adenosyl-L-methionine + Reduced acceptor <=> (8S)-3',8-Cyclo-7,8-dihydroguanosine 5'-triphosphate + 5'-Deoxyadenosine + L-Methionine + Acceptor (R09394, EC 4.1.99.22). Catalysed by GTP 3',8-cyclase: moaA_1 (STH12_03477), moaA_2 (STH12_03795).
2. (8S)-3',8-Cyclo-7,8-dihydroguanosine 5'-triphosphate => Precursor Z. (8S)-3',8-Cyclo-7,8-dihydroguanosine 5'-triphosphate + H2O <=> Precursor Z + Diphosphate (R11372, EC 4.6.1.17). Catalysed by cyclic pyranopterin monophosphate synthase: moaC (STH12_03479).
3. Precursor Z => Molybdopterin. Precursor Z + 2 Thiocarboxy-[sulfur-carrier protein] <=> Molybdopterin + 2 Sulfur-carrier protein (R09395, EC 2.8.1.12). Catalysed by molybdopterin synthase catalytic subunit: moaE (STH12_03481).
4. Molybdopterin => Adenylated molybdopterin. ATP + Molybdopterin <=> Diphosphate + Adenylated molybdopterin (R09726, EC 2.7.7.75). Catalysed by molybdopterin adenylyltransferase: moaB (STH12_03478); molybdopterin adenylyltransferase: mog (STH12_03723).
5. Adenylated molybdopterin => Molybdoenzyme molybdenum cofactor. Adenylated molybdopterin + Molybdate <=> Molybdoenzyme molybdenum cofactor + AMP + H2O (R09735, EC 2.10.1.1). Catalysed by molybdopterin molybdotransferase: moeA_1 (STH12_03796), moeA_2 (STH12_03816).

PreQ1 biosynthesis, GTP => 7-Aminomethyl-7-deazaguanine (module M00988, partly present)
1. GTP => Formamidopyrimidine nucleoside triphosphate. Reaction R00428 (folE), as in step 1 of module M00126.
2. Formamidopyrimidine nucleoside triphosphate => 2,5-Diaminopyrimidine nucleoside triphosphate. Reaction R05046 (folE), as in step 2 of module M00126.
3. 2,5-Diaminopyrimidine nucleoside triphosphate => 2,5-Diamino-6-(5'-triphosphoryl-3',4'-trihydroxy-2'-oxopentyl)-amino-4-oxopyrimidine. Reaction R05048 (folE), as in step 3 of module M00126.
4. 2,5-Diamino-6-(5'-triphosphoryl-3',4'-trihydroxy-2'-oxopentyl)-amino-4-oxopyrimidine => 7,8-Dihydroneopterin 3'-triphosphate. Reaction R04639 (folE), as in step 4 of module M00126.
5. 7,8-Dihydroneopterin 3'-triphosphate => 6-Carboxy-5,6,7,8-tetrahydropterin. Reaction R09959. No gene is listed for this step.
6. 6-Carboxy-5,6,7,8-tetrahydropterin => 7-Carboxy-7-carbaguanine. 6-Carboxy-5,6,7,8-tetrahydropterin <=> 7-Carboxy-7-carbaguanine + Ammonia (R10002, EC 4.3.99.3). Catalysed by 7-carboxy-7-deazaguanine synthase: queE (STH12_01510).
7. 7-Carboxy-7-carbaguanine => 7-Cyano-7-carbaguanine. 2 ATP + Ammonia + 7-Carboxy-7-carbaguanine <=> 2 AMP + 2 Diphosphate + 7-Cyano-7-carbaguanine (R09978, EC 6.3.4.20). Catalysed by 7-cyano-7-deazaguanine synthase: queC (STH12_01511).
8. 7-Cyano-7-carbaguanine => 7-Aminomethyl-7-carbaguanine. 7-Aminomethyl-7-carbaguanine + 2 NADP+ <=> 7-Cyano-7-carbaguanine + 2 NADPH + 2 H+ (R07605, EC 1.7.1.13). Catalysed by 7-cyano-7-deazaguanine reductase: queF (STH12_00675).

Further reactions
* GTP => 2,5-Diamino-6-(5-phospho-D-ribosylamino)pyrimidin-4(3H)-one. GTP + 4 H2O <=> Formate + 2,5-Diamino-6-(5-phospho-D-ribosylamino)pyrimidin-4(3H)-one + 2 Orthophosphate (R00425, EC 3.5.4.25). Catalysed by GTP cyclohydrolase II: ribA (STH12_00846); 3,4-dihydroxy 2-butanone 4-phosphate synthase / GTP cyclohydrolase II: ribBA (STH12_00559).
* 7,8-Dihydroneopterin 3'-triphosphate <=> 7,8-Dihydromonapterin 3'-triphosphate (R11082, EC 5.1.99.7). Catalysed by D-erythro-7,8-dihydroneopterin triphosphate epimerase: folX (STH12_01130).
* 7,8-Dihydroneopterin => 7,8-Dihydroxanthopterin. 7,8-Dihydroneopterin + Oxygen <=> 7,8-Dihydroxanthopterin + Formate + Glycolaldehyde (R11037, EC 1.13.11.81). Catalysed by 7,8-dihydroneopterin aldolase/epimerase/oxygenase: folB.
* 7,8-Dihydroneopterin <=> 7,8-Dihydromonapterin (R11073, EC 5.1.99.8). Catalysed by 7,8-dihydroneopterin aldolase/epimerase/oxygenase: folB.
* Dihydrofolate <=> Folate. Dihydrofolate + NAD+ <=> Folate + NADH + H+ (R02235, EC 1.5.1.3). Catalysed by dihydrofolate reductase: dhfrIII.
* Folate => Tetrahydrofolate. Tetrahydrofolate + 2 NAD+ <=> Folate + 2 NADH + 2 H+ (R00937, EC 1.5.1.3). Catalysed by dihydrofolate reductase: dhfrIII.
* Tetrahydrofolate <=> THF-L-glutamate. ATP + Tetrahydrofolate + L-Glutamate <=> ADP + Orthophosphate + THF-L-glutamate (R00942, EC 6.3.2.17). Catalysed by dihydrofolate synthase / folylpolyglutamate synthase: folC.
* Folate => Tetrahydrofolate. Tetrahydrofolate + 2 NADP+ <=> Folate + 2 NADPH + 2 H+ (R00940, EC 1.5.1.3). Catalysed by dihydrofolate reductase: dhfrIII.
* Dihydrofolate <=> Folate. Dihydrofolate + NADP+ <=> Folate + NADPH + H+ (R02236, EC 1.5.1.3). Catalysed by dihydrofolate reductase: dhfrIII.
* Tetrahydrobiopterin => 4a-Hydroxytetrahydrobiopterin. L-Phenylalanine + Tetrahydrobiopterin + Oxygen <=> L-Tyrosine + 4a-Hydroxytetrahydrobiopterin (R07211, EC 1.14.16.1). Catalysed by phenylalanine-4-hydroxylase: phhA (STH12_01972).
* 4a-Hydroxytetrahydrobiopterin => Dihydrobiopterin. 4a-Hydroxytetrahydrobiopterin <=> Dihydrobiopterin + H2O (R04734, EC 4.2.1.96). Catalysed by 4a-hydroxytetrahydrobiopterin dehydratase: STH12_01971.
* 7,8-Dihydrobiopterin => Tetrahydrobiopterin. Tetrahydrobiopterin + NADP+ <=> 7,8-Dihydrobiopterin + NADPH + H+ (R11765, EC 1.5.1.3, 1.5.1.33). Catalysed by dihydrofolate reductase: dhfrIII; pteridine reductase: ycdF (STH12_01447).
* Molybdoenzyme molybdenum cofactor => Guanylyl molybdenum cofactor. Molybdoenzyme molybdenum cofactor + GTP <=> Guanylyl molybdenum cofactor + Diphosphate (R11581, EC 2.7.7.77). Catalysed by molybdenum cofactor guanylyltransferase: mobA (STH12_03797).
* Molybdoenzyme molybdenum cofactor => Cytidylyl molybdenum cofactor. Molybdoenzyme molybdenum cofactor + CTP <=> Cytidylyl molybdenum cofactor + Diphosphate (R11582, EC 2.7.7.76). Catalysed by molybdenum cofactor cytidylyltransferase: pucB (STH12_03375).
* Chorismate => 4-Amino-4-deoxychorismate. Chorismate + L-Glutamine <=> 4-Amino-4-deoxychorismate + L-Glutamate (R01716, EC 2.6.1.85). Catalysed by para-aminobenzoate synthetase component II: pabA (STH12_02927); para-aminobenzoate synthetase component I: pabB (STH12_01364).
* 4-Amino-4-deoxychorismate => 4-Aminobenzoate. 4-Amino-4-deoxychorismate <=> 4-Aminobenzoate + Pyruvate (R05553, EC 4.1.3.38). Catalysed by 4-amino-4-deoxychorismate lyase: pabC (STH12_01740).
* Biopterin => Tetrahydrobiopterin. Tetrahydrobiopterin + 2 NADP+ <=> Biopterin + 2 NADPH + 2 H+ (R01812, EC 1.5.1.33). Catalysed by pteridine reductase: ycdF.
* Biopterin => 7,8-Dihydrobiopterin. 7,8-Dihydrobiopterin + NADP+ <=> Biopterin + NADPH + H+ (R12644, EC 1.5.1.33). Catalysed by pteridine reductase: ycdF.
* THF-polyglutamate <=> THF-polyglutamate. ATP + THF-polyglutamate(n) + L-Glutamate <=> ADP + Orthophosphate + THF-polyglutamate(n+1) (R04241, EC 6.3.2.17). Catalysed by dihydrofolate synthase / folylpolyglutamate synthase: folC.

Other genes on the map
* [EC:3.1.3.1]

Compounds on the reference map, across all species
GTP; Tetrahydrofolate; 5-Phospho-alpha-D-ribose 1-diphosphate; 4-Hydroxybenzoate; Chorismate; Glycolaldehyde; Dihydrobiopterin; Tetrahydrobiopterin; Dihydrofolate; Folate; 4-Aminobenzoate; Sepiapterin; Dihydropteroate; 5,6,7,8-Tetrahydromethanopterin; 6-(Hydroxymethyl)-7,8-dihydropterin; 2,5-Diamino-6-(5-phospho-D-ribosylamino)pyrimidin-4(3H)-one; Pyrimidodiazepine; 7,8-Dihydrobiopterin; THF-polyglutamate; 6-Pyruvoyltetrahydropterin; 6-Lactoyl-5,6,7,8-tetrahydropterin; 6-Hydroxymethyl-7,8-dihydropterin diphosphate; 7,8-Dihydroneopterin; 7,8-Dihydroneopterin 3'-triphosphate; Formamidopyrimidine nucleoside triphosphate; 2,5-Diaminopyrimidine nucleoside triphosphate; Molybdopterin; Dihydroneopterin phosphate; Neopterin; 7,8-Dihydromethanopterin; 2,5-Diamino-6-(5'-triphosphoryl-3',4'-trihydroxy-2'-oxopentyl)-amino-4-oxopyrimidine; Biopterin; THF-L-glutamate; 4-Amino-4-deoxychorismate; 4a-Hydroxytetrahydrobiopterin; 7-Cyano-7-carbaguanine; 7-Aminomethyl-7-carbaguanine; Molybdoenzyme molybdenum cofactor; Precursor Z; Tetrahydrosarcinapterin; Adenylated molybdopterin; Guanylyl molybdenum cofactor; 6-Carboxy-5,6,7,8-tetrahydropterin; 7-Carboxy-7-carbaguanine; L-threo-Tetrahydrobiopterin; 4-(beta-D-Ribofuranosyl)aniline 5'-phosphate; N-[(7,8-Dihydropterin-6-yl)methyl]-4-(beta-D-ribofuranosyl)aniline 5'-phosphate; 7,8-Dihydroneopterin 2'-phosphate; 7,8-Dihydroneopterin 2',3'-cyclic phosphate; 5,6,7,8-Tetrahydromonapterin; 7,8-Dihydromonapterin; 7,8-Dihydroxanthopterin; 7,8-Dihydromonapterin 3'-triphosphate; 4-(beta-D-Ribofuranosyl)phenol 5'-phosphate; (8S)-3',8-Cyclo-7,8-dihydroguanosine 5'-triphosphate; Cytidylyl molybdenum cofactor; Thio-molybdenum cofactor; 6-(1'-Hydroxy-2'-oxopropyl)-tetrahydropterin

Modules complete in this genome
* Tetrahydrofolate biosynthesis, GTP => THF (M00126)
* Molybdenum cofactor biosynthesis, GTP => molybdenum cofactor (M00880)

Related pathways
* Purine metabolism; Benzoate degradation; Phenylalanine, tyrosine and tryptophan biosynthesis; One carbon pool by folate; Methane metabolism
